A KEGG organism pathway
Organism: Nitrosococcus oceani (Prokaryotes > Bacteria > other Gammaproteobacteria > Nitrosococcus)
Projected from a reference pathway through KEGG orthologs, so not all of it need apply to this organism.

[Reactions]
  Benzoyl phosphate => Benzoate. Benzoyl phosphate + H2O <=> Benzoate + Orthophosphate (R01421, EC 3.6.1.7). Catalysed by acylphosphatase: Noc_0888.
  Phenol => 4-Hydroxybenzoate. 4-Hydroxybenzoate <=> Phenol + CO2 (R01238, EC 4.1.1.61). Catalysed by flavin prenyltransferase: Noc_2346.

[Compounds on the reference map, across all species]
Catechol; Anthranilate; Phenol; 4-Hydroxybenzoate; Benzoate; 2,3-Dihydroxybenzoate; 3,4-Dihydroxybenzoate; Benzaldehyde; Aniline; p-Benzoquinone; Benzoyl-CoA; Hydroquinone; 4-Aminobenzoate; 3-Hydroxyanthranilate; 4-Hydroxybenzaldehyde; 4-Hydroxy-3-methoxy-benzaldehyde; 4-Nitrophenol; Crotonoyl-CoA; 1,2,3-Trihydroxybenzene; (S)-3-Hydroxybutanoyl-CoA; Gallate; o-Methoxyphenol; (R)-Mandelate; (S)-Mandelate; 2-Aminophenol; alpha-Oxo-benzeneacetic acid; Phloroglucinol; 2-Maleylacetate; 4-Nitrocatechol; Anthraniloyl-CoA; 4-Hydroxyaniline; Hydroxylaminobenzene; Phenolic phosphate; Benzene-1,2,4-triol; 4-Hydroxybenzoyl-CoA; (S)-4-Hydroxymandelate; 4-Nitrophenyl phosphate; 4-Hydroxyphenylglyoxylate; 2-Pyrone-4,6-dicarboxylate; 2-Aminomuconate semialdehyde; (1E)-4-Oxobut-1-ene-1,2,4-tricarboxylate; 4-Carboxy-2-hydroxymuconate semialdehyde; 2-Amino-5-oxocyclohex-1-enecarbonyl-CoA; 3-O-Methylgallate; Benzoyl phosphate; Vanillyl alcohol; 4-Aminobenzenesulfonate; Terephthalate; Parathion; Aminoparathion; Paraoxon; Diethylthiophosphoric acid; Diethylphosphoric acid; Vanillate; 4-Carboxy-4'-sulfoazobenzene; 4-Sulfocatechol; 3-Sulfomuconate; 4-Sulfolactone; Dihydrophloroglucinol; Nitrobenzene; Nitrosobenzene; 2-Hydroxy-1,4-benzoquinone; (R)-Mandelamide; 1,4-Cyclohexanedione; Benzonitrile; Benzamide; Syringic acid; 3-Nitrophenol; 3-Hydroxyaminophenol; Aminohydroquinone; Phenylboronic acid; o-Nitrobenzoate; o-Hydroxylaminobenzoate; Cyclopropanecarboxylate; Cyclopropanecarboxyl-CoA; 3-Hydroxy-5-oxohexanoate; 3-Hydroxy-5-oxohexanoyl-CoA; Thiobenzamide; Thiobenzamide S-oxide; Thiobenzamide S,S-dioxide; 5-Carboxyvanillic acid; 4-Carboxy-2-hydroxy-6-methoxy-6-oxohexa-2,4-dienoate; 5,5'-Dehydrodivanillate; 2,2',3-Trihydroxy-3'-methoxy-5,5'-dicarboxybiphenyl; 4-[2-(5-Carboxy-2-hydroxy-3-methoxyphenyl)-2-oxoethylidene]-2-hydroxy-2-pentenedioate; 4-Aminocatechol; 4-Nitrobenzoate; 4-Hydroxylaminobenzoate

This pathway is Aminobenzoate degradation - Nitrosococcus oceani.
KEGG pathway noc00627
Class: Metabolism > Xenobiotics biodegradation and metabolism

[Related pathways]
  Benzoate degradation; Tryptophan metabolism
